A KEGG organism pathway
Organism: Stakelama saccharophila (Prokaryotes > Bacteria > Alphaproteobacteria > Stakelama)
Derived from the reference map by orthology, which does not show that the pathway is active here.
Only part of this genome's gene assignments is listed here.

[Interactions and regulation (reference wiring, genes placed by orthology)]
clpX inhibits RPR59_06195 [ctrA].
RPR59_06195 [ctrA] induces expression of RPR59_11690 [ftsQ], ftsZ, ftsA, murG and RPR59_09335 [flp].

[Genes]
lon (RPR59_09055): ATP-dependent Lon protease [K01338; EC 3.4.21.53]
dnaA (RPR59_11100): chromosomal replication initiator protein [K02313]
murG (RPR59_11710): UDP-N-acetylglucosamine--N-acetylmuramyl-(pentapeptide) pyrophosphoryl-undecaprenol N-acetylglucosamine transferase [K02563; EC 2.4.1.227]
RPR59_09335: Flp family type IVb pilin [K02651]
ftsZ (RPR59_11680): cell division protein FtsZ [K03531]
clpX (RPR59_09070): ATP-dependent Clp protease ATP-binding subunit ClpX [K03544]
RPR59_11690: cell division protein FtsQ/DivIB [K03589]
ftsA (RPR59_11685): cell division protein FtsA [K03590]
rseP (RPR59_08525): regulator of sigma E protease [K11749; EC 3.4.24.-]
RPR59_06195: response regulator transcription factor [K13584]

This pathway is Cell cycle - Caulobacter - Stakelama saccharophila.
KEGG pathway ssaa04112
Class: Cellular Processes > Cell growth and death
